1-deoxy-D-xylulose 5-phosphate biosynthesis in Butyricimonas faecalis

Class: Metabolic intermediate biosynthesis. Proteins placed by automatic annotation (unreviewed entries).

Sub-pathway: 1-deoxy-D-xylulose 5-phosphate from D-glyceraldehyde 3-phosphate and pyruvate
Step 1 of 1: 1-deoxy-D-xylulose-5-phosphate synthase (EC 2.2.1.7). Genes: dxs (D8S85_13360, A0A3Q9IP41)
  D-glyceraldehyde 3-phosphate + pyruvate + H(+) = 1-deoxy-D-xylulose 5-phosphate + CO2 [RHEA:12605]

Not placed at a step:
Other members. Genes: D8S85_18030 (A0A3S9W025)
